IAA biosynthesis VI (via indole-3-acetamide)

Organism: Medicago truncatula
Source: Plant Reactome R-MTR-1119388; GO: obsolete indoleacetic acid biosynthetic process via tryptophan (GO:0009848)

Inferred computationally, by protein orthology, from the curated rice pathway; names of forms and residue numbers follow that pathway's proteins.

Parent pathway: Hormone signaling, transport, and metabolism

Steps:

Step 1. indole acetamide hydrolase/amidase
Reaction: indole-3-acetamide + H2O => IAA + NH3
Compartment: cytosol
Catalyst: LOC11406438, amidase activity (EC 3.5.1.4)
Where:
  IAA = indole-3-acetic acid

Genes (1): LOC11406438